Organism: Acetomicrobium hydrogeniformans ATCC BAA-1850. Proteins placed by automatic annotation (unreviewed entries).

Sub-pathway: L-arginine from L-ornithine and carbamoyl phosphate
Step 2 of 3: argininosuccinate synthase (EC 6.3.4.5). Genes: argG (HMPREF1705_03618, A0A0T5X869)
  L-citrulline + L-aspartate + ATP = 2-(N(omega)-L-arginino)succinate + AMP + diphosphate + H(+) [RHEA:10932]
Step 3 of 3: argininosuccinate lyase (EC 4.3.2.1). Genes: argH (HMPREF1705_02883, A0A0T5XB95)
  2-(N(omega)-L-arginino)succinate = fumarate + L-arginine [RHEA:24020]

Sub-pathway: N(2)-acetyl-L-ornithine from L-glutamate
Step 3 of 4: N-acetyl-gamma-glutamyl-phosphate reductase (EC 1.2.1.38). Genes: argC (HMPREF1705_03593, A0A0T5XD71)
  N-acetyl-L-glutamate 5-semialdehyde + phosphate + NADP(+) = N-acetyl-L-glutamyl 5-phosphate + NADPH + H(+) [RHEA:21588]

Pathway: L-arginine biosynthesis (amino-acid biosynthesis) in Acetomicrobium hydrogeniformans ATCC BAA-1850.
